Cell wall polysaccharide biosynthesis in Gordonia mangrovi

Class: Cell wall biogenesis. Proteins placed by automatic annotation (unreviewed entries).

Other members. Genes: GIY30_09520 (A0A6L7GNU8)
